D-Amino acid metabolism - Acetivibrio clariflavus
KEGG pathway ccl00470
Organism: Acetivibrio clariflavus (Prokaryotes > Bacteria > Clostridia > Acetivibrio)
Projected from a reference pathway through KEGG orthologs, so not all of it need apply to this organism.
Class: Metabolism > Metabolism of other amino acids

Reactions:
L-Alanine <=> D-Alanine (R00401, EC 5.1.1.1). Catalysed by alanine racemase: Clocl_0406.
D-Alanine => D-Alanyl-D-alanine. ATP + 2 D-Alanine <=> ADP + Orthophosphate + D-Alanyl-D-alanine (R01150, EC 6.3.2.4). Catalysed by D-alanine-D-alanine ligase: Clocl_0623, Clocl_2750.
D-Glutamate => UDP-N-acetylmuramoyl-L-alanyl-D-glutamate. ATP + UDP-N-acetylmuramoyl-L-alanine + D-Glutamate <=> ADP + Orthophosphate + UDP-N-acetylmuramoyl-L-alanyl-D-glutamate (R02783, EC 6.3.2.9). Catalysed by UDP-N-acetylmuramoylalanine--D-glutamate ligase: Clocl_1676.
L-Glutamate <=> D-Glutamate (R00260, EC 5.1.1.3). Catalysed by glutamate racemase: Clocl_0624.
LL-2,6-Diaminoheptanedioate <=> meso-2,6-Diaminoheptanedioate (R02735, EC 5.1.1.7). Catalysed by diaminopimelate epimerase: Clocl_3279.
meso-2,6-Diaminoheptanedioate => L-Lysine. meso-2,6-Diaminoheptanedioate <=> L-Lysine + CO2 (R00451, EC 4.1.1.20). Catalysed by diaminopimelate decarboxylase: Clocl_1481.
